Thiamine diphosphate biosynthesis in Candidatus Ornithobacterium hominis

Class: Cofactor biosynthesis. Proteins placed by automatic annotation (unreviewed entries).

Sub-pathway: thiamine phosphate from 4-amino-2-methyl-5-diphosphomethylpyrimidine and 4-methyl-5-(2-phosphoethyl)-thiazole
Step 1 of 1: thiamine phosphate synthase (EC 2.5.1.3). Genes: thiE (SAMEA104719789_01686, A0A383U4L5)
  4-methyl-5-(2-phosphooxyethyl)-thiazole + 4-amino-2-methyl-5-(diphosphooxymethyl)pyrimidine + H(+) = thiamine phosphate + diphosphate [RHEA:22328]
  2-(2-carboxy-4-methylthiazol-5-yl)ethyl phosphate + 4-amino-2-methyl-5-(diphosphooxymethyl)pyrimidine + 2 H(+) = thiamine phosphate + CO2 + diphosphate [RHEA:47848]
  2-[(2R,5Z)-2-carboxy-4-methylthiazol-5(2H)-ylidene]ethyl phosphate + 4-amino-2-methyl-5-(diphosphooxymethyl)pyrimidine + 2 H(+) = thiamine phosphate + CO2 + diphosphate [RHEA:47844]

Sub-pathway: thiamine diphosphate from thiamine phosphate
Step 1 of 1: thiamine-phosphate kinase (EC 2.7.4.16). Genes: thiL (SAMEA104719789_01507, A0A383U3D5)
  thiamine phosphate + ATP = thiamine diphosphate + ADP [RHEA:15913]

Not placed at a step:
Member: phosphomethylpyrimidine synthase (EC 4.1.99.17). Genes: thiC (SAMEA104719789_01684, A0A383U2V7)
  5-amino-1-(5-phospho-beta-D-ribosyl)imidazole + S-adenosyl-L-methionine = 4-amino-2-methyl-5-(phosphooxymethyl)pyrimidine + CO + 5'-deoxyadenosine + formate + L-methionine + 3 H(+) [RHEA:24840]
Member: thiazole synthase (EC 2.8.1.10). Genes: thiG (SAMEA104719789_01687, A0A383U3S0)
  [ThiS sulfur-carrier protein]-C-terminal-Gly-aminoethanethioate + 2-iminoacetate + 1-deoxy-D-xylulose 5-phosphate = [ThiS sulfur-carrier protein]-C-terminal Gly-Gly + 2-[(2R,5Z)-2-carboxy-4-methylthiazol-5(2H)-ylidene]ethyl phosphate + 2 H2O + H(+) [RHEA:26297]
